Phaeobacter inhibens M623

Carbohydrate-active enzymes of this genome, by CAZy family (locus or protein name [GenBank protein]).
Taxonomy ID: 221822
Lineage: cellular organisms; Bacteria; Pseudomonadati; Pseudomonadota; Alphaproteobacteria; Rhodobacterales; Roseobacteraceae; Phaeobacter
Glycoside Hydrolases (GH) in 27 proteins; GlycosylTransferases (GT) in 53 proteins; Carbohydrate Esterases (CE) in 4 proteins; Carbohydrate-Binding Modules (CBM) in 4 proteins

GH1
  K4F86_03830 [UWR45922.1]
GH3
  K4F86_05495 (NagZ) [UWR46236.1]
GH13
  K4F86_03855 [UWR45927.1]
GH16
  K4F86_19780 [UWR47217.1]
GH18+CE4+GT2
  K4F86_00685 [UWR45336.1]
GH23
  K4F86_03030 [UWR45768.1]
  K4F86_07000 [UWR46517.1]
  K4F86_11030 [UWR46945.1]
  K4F86_08975 [UWR43512.1]
  K4F86_14130 [UWR44464.1]
  K4F86_18435 [UWR47008.1]
  K4F86_11050 [UWR43896.1]
GH25
  K4F86_14635 [UWR44562.1]
GH36
  K4F86_03600 [UWR45879.1]
GH42
  K4F86_03570 [UWR45873.1]
GH102
  K4F86_17490 [UWR45089.1]
GH103
  K4F86_19470 [UWR47157.1]
  K4F86_19410 [UWR47146.1]
  K4F86_15805 [UWR44778.1]
  K4F86_18105 [UWR45202.1]
  K4F86_06180 [UWR46363.1]
GH108
  K4F86_08435 [UWR46788.1]
  K4F86_09700 [UWR43646.1]
GH186
  K4F86_06085 [UWR46344.1]
GH188
  K4F86_06460 [UWR46418.1]
GHnc
  K4F86_16560 [UWR44911.1]
  K4F86_17735 [UWR47003.1]
GT1
  K4F86_02155 [UWR45602.1]
  K4F86_02135 [UWR45598.1]
GT2
  K4F86_02645 [UWR45694.1]
  K4F86_06080 (MdoH) [UWR46343.1]
  K4F86_19770 [UWR47215.1]
  K4F86_02625 [UWR45690.1]
  K4F86_19740 [UWR47323.1]
  K4F86_19875 [UWR47359.1]
  K4F86_02490 [UWR45664.1]
  K4F86_19765 [UWR47214.1]
  K4F86_02650 [UWR45695.1]
  K4F86_19845 [UWR47354.1]
  K4F86_02600 [UWR45685.1]
  K4F86_03270 [UWR45815.1]
  K4F86_08180 [UWR46740.1]
  K4F86_19745 [UWR47210.1]
  K4F86_01125 [UWR45410.1]
GT4
  K4F86_19840 [UWR47353.1]
  K4F86_02150 [UWR45601.1]
  K4F86_02145 (fragment) [UWR45600.1]
  K4F86_19935 [UWR47329.1]
  K4F86_04990 [UWR46142.1]
  K4F86_02595 [UWR45684.1]
GT11
  K4F86_16435 [UWR46994.1]
GT14
  K4F86_17855 [UWR45158.1]
  K4F86_14410 [UWR44518.1]
GT19
  K4F86_07095 (LpxB) [UWR46536.1]
GT25
  K4F86_16410 [UWR44883.1]
GT26
  K4F86_02640 [UWR45693.1]
GT28
  K4F86_04710 [UWR46086.1]
GT30
  K4F86_04995 [UWR46143.1]
  K4F86_16655 [UWR44930.1]
GT32+GTnc
  K4F86_11315 [UWR43949.1]
GT41
  K4F86_15540 [UWR44728.1]
  K4F86_08635 [UWR46823.1]
  K4F86_07665 [UWR46643.1]
GT51
  K4F86_09960 [UWR43696.1]
  K4F86_17935 (MtgA) [UWR45170.1]
  K4F86_00395 (PbpC) [UWR45278.1]
  K4F86_14345 [UWR44505.1]
GT107+GT107
  K4F86_04355 [UWR46021.1]
GT119
  K4F86_12955 (RodA) [UWR44248.1]
  K4F86_04705 (FtsW) [UWR46085.1]
GTnc
  K4F86_11320 [UWR43950.1]
  K4F86_05815 [UWR46292.1]
  K4F86_05375 [UWR46215.1]
  K4F86_17115 [UWR45016.1]
  K4F86_18935 [UWR47317.1]
  K4F86_12035 [UWR44083.1]
  K4F86_19735 [UWR47209.1]
  K4F86_17850 [UWR45157.1]
CE4
  K4F86_02685 (PuuE) [UWR45702.1]
CE9
  K4F86_13625 (NagA) [UWR44375.1]
CE11
  K4F86_04755 (LpxC) [UWR46095.1]
CBM50
  K4F86_09185 [UWR43549.1]
  K4F86_00130 [UWR45233.1]
  K4F86_00135 [UWR45234.1]
CBM50+CBM50
  K4F86_05280 [UWR46198.1]